Coenzyme A biosynthesis in Methanocaldococcus fervens AG86

Class: Cofactor biosynthesis. Proteins placed by automatic annotation (unreviewed entries).

Sub-pathway: CoA from (R)-pantothenate
Step 3 of 5: phosphopantothenoylcysteine decarboxylase (EC 4.1.1.36); phosphopantothenate--cysteine ligase (CTP) (EC 6.3.2.5). Genes: coaBC (Mefer_0061, C7P5S1)
  N-[(R)-4-phosphopantothenoyl]-L-cysteine + H(+) = (R)-4'-phosphopantetheine + CO2 [RHEA:16793]
  (R)-4'-phosphopantothenate + L-cysteine + CTP = N-[(R)-4-phosphopantothenoyl]-L-cysteine + CMP + diphosphate + H(+) [RHEA:19397]
Step 4 of 5: pantetheine-phosphate adenylyltransferase (EC 2.7.7.3). Genes: coaD (Mefer_0119, C7P5X9)
  (R)-4'-phosphopantetheine + ATP + H(+) = 3'-dephospho-CoA + diphosphate [RHEA:19801]

Not placed at a step:
Member: aspartate 1-decarboxylase (EC 4.1.1.11); tyrosine decarboxylase (EC 4.1.1.25). Genes: mfnA (Mefer_1281, C7P958)
  L-aspartate + H(+) = beta-alanine + CO2 [RHEA:19497]
  L-tyrosine + H(+) = tyramine + CO2 [RHEA:14345]
Member: 4-phosphopantoate--beta-alanine ligase (EC 6.3.2.36). Genes: Mefer_0471 (C7P6W4)
  (R)-4-phosphopantoate + beta-alanine + ATP = (R)-4'-phosphopantothenate + AMP + diphosphate + H(+) [RHEA:27930]
Member: pantoate kinase (EC 2.7.1.169). Genes: Mefer_0856 (C7P7Z2)
  (R)-pantoate + ATP = (R)-4-phosphopantoate + ADP + H(+) [RHEA:28246]
Member: GTP-dependent dephospho-CoA kinase (EC 2.7.1.237). Genes: Mefer_0874 (C7P810)
  3'-dephospho-CoA + GTP = GDP + CoA + H(+) [RHEA:61156]
